Organism: Enterococcus gallinarum. Proteins placed by automatic annotation (unreviewed entries).

Sub-pathway: UDP-N-acetyl-alpha-D-glucosamine from N-acetyl-alpha-D-glucosamine 1-phosphate
Step 1 of 1: UDP-N-acetylglucosamine diphosphorylase (EC 2.7.7.23); glucosamine-1-phosphate N-acetyltransferase (EC 2.3.1.157). Genes: glmU (NCTC12360_02190, A0A376H092)
  N-acetyl-alpha-D-glucosamine 1-phosphate + UTP + H(+) = UDP-N-acetyl-alpha-D-glucosamine + diphosphate [RHEA:13509]
  alpha-D-glucosamine 1-phosphate + acetyl-CoA = N-acetyl-alpha-D-glucosamine 1-phosphate + CoA + H(+) [RHEA:13725]

Pathway: UDP-N-acetyl-alpha-D-glucosamine biosynthesis (nucleotide-sugar biosynthesis) in Enterococcus gallinarum.
